3-dehydroquinate biosynthesis I

Organism: Aquilegia coerulea
Source: AcoeruleaCyc enzyme list, placed on PMN pathways by enzyme name (computationally predicted pathway/genome database)

Identifier: PWY-6164
Pathway class: 3-Dehydroquinate Biosynthesis
Part of: chorismate biosynthesis I
Linked pathways: D-erythrose 4-phosphate -> pentose phosphate pathway (non-oxidative branch); 3-dehydroquinate -> chorismate biosynthesis from 3-dehydroquinate; phosphoenolpyruvate -> Glycolysis
Evidence in the reference record: experimental

Summary (from the reference record of this pathway):
Chorismate is an intermediate in the synthesis of three amino acids: L-phenylalanine, L-tyrosine and L-tryptophan. In addition it is a precursor of folic acid, ubiquinone, menaquinone, and enterochelin [PMID 4200844]. Chorismate is synthesized from 3-dehydroquinate, which can be synthesized in different pathways in different organisms. In this pathway, which describes 3-dehydroquinate biosynthesis in bacteria, it is synthesized from the common central metabolism intermediate D-erythrose 4-phosphate in two steps. The pathway describes the first part of the shikimate pathway (see chorismate biosynthesis I), and is found in prokaryotes (mostly bacteria) and several eukaryotes, including ascomycete fungi, apicomplexans, plants and algae [PMID 16963634]. In Escherichia coli, the first reaction in the pathway is catalyzed by three separate enzymes, each of which is subject to feedback inhibition by one of the three amino acids that are synthesized from chorismate - L-phenylalanine, L-tyrosine and L-tryptophan. The enzyme subject to regulation by tryptophan (encoded by aroH) cannot be inhibited more than 60 percent, ensuring that sufficient enzymatic activity is present to permit synthesis of the other four metabolites synthesized from chorismate even in the presence of all three amino acids.

Reaction steps:
1. phosphoenolpyruvate + D-erythrose 4-phosphate + H2O => 3-deoxy-D-arabino-heptulosonate 7-phosphate + phosphate (EC 2.5.1.54; DAHPSYN-RXN)
   enzyme: 3-deoxy-7-phosphoheptulonate synthase, encoded by Aqcoe5G301900, Aqcoe6G079900, Aqcoe6G205000, Aqcoe3G203100, Aqcoe3G253800, Aqcoe4G153800, Aqcoe4G160500, Aqcoe4G161100
2. 3-deoxy-D-arabino-heptulosonate 7-phosphate => 3-dehydroquinate + phosphate (EC 4.2.3.4; 3-DEHYDROQUINATE-SYNTHASE-RXN)
   enzyme: 3-dehydroquinate synthase, encoded by Aqcoe1G358700

Genes (9): Aqcoe5G301900, Aqcoe6G079900, Aqcoe6G205000, Aqcoe3G203100, Aqcoe3G253800, Aqcoe4G153800, Aqcoe4G160500, Aqcoe4G161100, Aqcoe1G358700
